Organism: Rhizobium sophorae. Proteins placed by automatic annotation (unreviewed entries).

Sub-pathway: L-histidine from 5-phospho-alpha-D-ribose 1-diphosphate
Step 1 of 9: ATP phosphoribosyltransferase (EC 2.4.2.17). Genes: hisG (G9X64_24295, A0A7Y3WH30)
  1-(5-phospho-beta-D-ribosyl)-ATP + diphosphate = 5-phospho-alpha-D-ribose 1-diphosphate + ATP [RHEA:18473]
Step 2 of 9: phosphoribosyl-ATP diphosphatase (EC 3.6.1.31). Genes: hisE (G9X64_32765, A0A7Y3SCH1)
  1-(5-phospho-beta-D-ribosyl)-ATP + H2O = 1-(5-phospho-beta-D-ribosyl)-5'-AMP + diphosphate + H(+) [RHEA:22828]
Step 3 of 9: phosphoribosyl-AMP cyclohydrolase (EC 3.5.4.19); phosphoribosyl-ATP diphosphatase (EC 3.6.1.31). Genes: hisI (G9X64_27965, A0A7Y3SAR9)
  1-(5-phospho-beta-D-ribosyl)-5'-AMP + H2O = 1-(5-phospho-beta-D-ribosyl)-5-[(5-phospho-beta-D-ribosylamino)methylideneamino]imidazole-4-carboxamide [RHEA:20049]
  1-(5-phospho-beta-D-ribosyl)-ATP + H2O = 1-(5-phospho-beta-D-ribosyl)-5'-AMP + diphosphate + H(+) [RHEA:22828]
Step 4 of 9: 1-(5-phosphoribosyl)-5-[(5-phosphoribosylamino)methylideneamino]imidazole-4-carboxamide isomerase (EC 5.3.1.16). Genes: hisA (G9X64_32755, A0A7Y3SCT4)
  1-(5-phospho-beta-D-ribosyl)-5-[(5-phospho-beta-D-ribosylamino)methylideneamino]imidazole-4-carboxamide = 5-[(5-phospho-1-deoxy-D-ribulos-1-ylimino)methylamino]-1-(5-phospho-beta-D-ribosyl)imidazole-4-carboxamide [RHEA:15469]
Step 5 of 9: imidazole glycerol-phosphate synthase (EC 4.3.2.10). Genes: hisF (G9X64_32760, A0A7Y3SCH8)
  5-[(5-phospho-1-deoxy-D-ribulos-1-ylimino)methylamino]-1-(5-phospho-beta-D-ribosyl)imidazole-4-carboxamide + L-glutamine = D-erythro-1-(imidazol-4-yl)glycerol 3-phosphate + 5-amino-1-(5-phospho-beta-D-ribosyl)imidazole-4-carboxamide + L-glutamate + H(+) [RHEA:24793]
Step 5 of 9: imidazole glycerol-phosphate synthase (EC 4.3.2.10); glutaminase (EC 3.5.1.2). Genes: hisH (G9X64_32740, A0A7Y3SCG3)
  5-[(5-phospho-1-deoxy-D-ribulos-1-ylimino)methylamino]-1-(5-phospho-beta-D-ribosyl)imidazole-4-carboxamide + L-glutamine = D-erythro-1-(imidazol-4-yl)glycerol 3-phosphate + 5-amino-1-(5-phospho-beta-D-ribosyl)imidazole-4-carboxamide + L-glutamate + H(+) [RHEA:24793]
  L-glutamine + H2O = L-glutamate + NH4(+) [RHEA:15889]
Step 6 of 9: imidazoleglycerol-phosphate dehydratase (EC 4.2.1.19). Genes: hisB (G9X64_32730, A0A7Y3SF84)
  D-erythro-1-(imidazol-4-yl)glycerol 3-phosphate = 3-(imidazol-4-yl)-2-oxopropyl phosphate + H2O [RHEA:11040]
Step 7 of 9: histidinol-phosphate transaminase (EC 2.6.1.9). Genes: hisC (G9X64_13355, A0A7Y3S6A5), hisC (G9X64_33510, A0A7Y3SCS1)
  L-histidinol phosphate + 2-oxoglutarate = 3-(imidazol-4-yl)-2-oxopropyl phosphate + L-glutamate [RHEA:23744]
Step 8 of 9: histidinol-phosphatase (EC 3.1.3.15). Genes: G9X64_19255 (A0A7Y3SA41), hisN (G9X64_18370, A0A7Y3WFW0)
  L-histidinol phosphate + H2O = L-histidinol + phosphate [RHEA:14465]
Step 9 of 9: histidinol dehydrogenase (EC 1.1.1.23). Genes: hisD (G9X64_21465, A0A7Y3S8E7)
  L-histidinol + 2 NAD(+) + H2O = L-histidine + 2 NADH + 3 H(+) [RHEA:20641]

Not placed at a step:
Other members. Genes: hisZ (G9X64_24300, A0A7Y3WGT7)

Pathway: L-histidine biosynthesis (amino-acid biosynthesis) in Rhizobium sophorae.
